Cell Envelope Biosynthesis in Bacillus clarkii DSM 8720
Subsystem of EMBL GEMs Bacillus clarkii DSM 8720, a genome-scale metabolic model of Bacillus clarkii DSM 8720. It holds 118 reactions and 46 genes.
The model file names no subsystems; reactions are grouped by the subsystem or pathway that their identifiers have in BiGG, VMH, KEGG or MetaCyc, so a group may be only a fragment of its pathway.

- Acetoacetyl-ACP + H+ + Nicotinamide adenine dinucleotide phosphate - reduced ⇌ (3R)-3-Hydroxyacyl-[acyl-carrier protein] + Nicotinamide adenine dinucleotide phosphate in the cytosol. 3-oxoacyl-[acyl-carrier-protein] reductase (n-C4:0) (EC 1.1.1.100), encoded by WP_078592840.1 or WP_078593360.1 or WP_078593842.1 or WP_078595654.1 or WP_078596537.1 or WP_078596701.1 or WP_078597012.1.
- (3R)-3-Hydroxyacyl-[acyl-carrier protein] → But-2-enoyl-[acyl-carrier protein] + H2O in the cytosol. 3-hydroxyacyl-[acyl-carrier-protein] dehydratase (n-C4:0) (EC 4.2.1.58), no gene assigned.
- But-2-enoyl-[acyl-carrier protein] + H+ + Nicotinamide adenine dinucleotide - reduced → Butyryl-ACP (n-C4:0ACP) + Nicotinamide adenine dinucleotide in the cytosol. Enoyl-[acyl-carrier-protein] reductase (NADH) (n-C4:0) (EC 2.3.1.-), encoded by WP_078595809.1.
- Butyryl-ACP (n-C4:0ACP) + H+ + Malonyl-[acyl-carrier protein] → 3-Oxohexanoyl-[acyl-carrier protein] + Acyl carrier protein + CO2 in the cytosol. 3-oxoacyl-[acyl-carrier-protein] synthase (n-C6:0) (EC 2.3.1.86), encoded by WP_078594103.1.
- 3-Oxohexanoyl-[acyl-carrier protein] + H+ + Nicotinamide adenine dinucleotide phosphate - reduced ⇌ (R)-3-Hydroxyhexanoyl-[acyl-carrier protein] + Nicotinamide adenine dinucleotide phosphate in the cytosol. 3-oxoacyl-[acyl-carrier-protein] reductase (n-C6:0) (EC 2.3.1.86), encoded by WP_078592840.1 or WP_078593360.1 or WP_078593842.1 or WP_078595654.1 or WP_078596537.1 or WP_078596701.1 or WP_078597012.1.
- (R)-3-Hydroxyhexanoyl-[acyl-carrier protein] → H2O + Trans-Hex-2-enoyl-[acyl-carrier protein] in the cytosol. 3-hydroxyacyl-[acyl-carrier-protein] dehydratase (n-C6:0) (EC 4.2.1.59), no gene assigned.
- H+ + Nicotinamide adenine dinucleotide - reduced + Trans-Hex-2-enoyl-[acyl-carrier protein] → Hexanoyl-ACP (n-C6:0ACP) + Nicotinamide adenine dinucleotide in the cytosol. Enoyl-[acyl-carrier-protein] reductase (NADH) (n-C6:0) (EC 2.3.1.-), encoded by WP_078595809.1.
- H+ + Hexanoyl-ACP (n-C6:0ACP) + Malonyl-[acyl-carrier protein] → 3-Oxooctanoyl-[acyl-carrier protein] + Acyl carrier protein + CO2 in the cytosol. 3-oxoacyl-[acyl-carrier-protein] synthase (n-C8:0) (EC 2.3.1.86), encoded by WP_078594103.1.
- 3-Oxooctanoyl-[acyl-carrier protein] + H+ + Nicotinamide adenine dinucleotide phosphate - reduced ⇌ (R)-3-Hydroxyoctanoyl-[acyl-carrier protein] + Nicotinamide adenine dinucleotide phosphate in the cytosol. 3-oxoacyl-[acyl-carrier-protein] reductase (n-C8:0) (EC 2.3.1.86), encoded by WP_078592840.1 or WP_078593360.1 or WP_078593842.1 or WP_078595654.1 or WP_078596537.1 or WP_078596701.1 or WP_078597012.1.
- (R)-3-Hydroxyoctanoyl-[acyl-carrier protein] → H2O + Trans-Oct-2-enoyl-[acyl-carrier protein] in the cytosol. 3-hydroxyacyl-[acyl-carrier-protein] dehydratase (n-C8:0) (EC 4.2.1.59), no gene assigned.
- H+ + Nicotinamide adenine dinucleotide - reduced + Trans-Oct-2-enoyl-[acyl-carrier protein] → Nicotinamide adenine dinucleotide + Octanoyl-ACP (n-C8:0ACP) in the cytosol. Enoyl-[acyl-carrier-protein] reductase (NADH) (n-C8:0) (EC 2.3.1.-), encoded by WP_078595809.1.
- H+ + Malonyl-[acyl-carrier protein] + Octanoyl-ACP (n-C8:0ACP) → 3-Oxodecanoyl-[acyl-carrier protein] + Acyl carrier protein + CO2 in the cytosol. 3-oxoacyl-[acyl-carrier-protein] synthase (n-C10:0) (EC 2.3.1.86), encoded by WP_078594103.1.
- 3-Oxodecanoyl-[acyl-carrier protein] + H+ + Nicotinamide adenine dinucleotide phosphate - reduced ⇌ (R)-3-Hydroxydecanoyl-[acyl-carrier protein] + Nicotinamide adenine dinucleotide phosphate in the cytosol. 3-oxoacyl-[acyl-carrier-protein] reductase (n-C10:0) (EC 2.3.1.86), encoded by WP_078592840.1 or WP_078593360.1 or WP_078593842.1 or WP_078595654.1 or WP_078596537.1 or WP_078596701.1 or WP_078597012.1.
- (R)-3-Hydroxydecanoyl-[acyl-carrier protein] → H2O + Trans-Dec-2-enoyl-[acyl-carrier protein] in the cytosol. 3-hydroxyacyl-[acyl-carrier-protein] dehydratase (n-C10:0) (EC 4.2.1.59), no gene assigned.
- H+ + Nicotinamide adenine dinucleotide - reduced + Trans-Dec-2-enoyl-[acyl-carrier protein] → Decanoyl-ACP (n-C10:0ACP) + Nicotinamide adenine dinucleotide in the cytosol. Enoyl-[acyl-carrier-protein] reductase (NADH) (n-C10:0) (EC 2.3.1.-), encoded by WP_078595809.1.
- Decanoyl-ACP (n-C10:0ACP) + H+ + Malonyl-[acyl-carrier protein] → 3-Oxododecanoyl-[acyl-carrier protein] + Acyl carrier protein + CO2 in the cytosol. 3-oxoacyl-[acyl-carrier-protein] synthase (n-C12:0) (EC 2.3.1.86), encoded by WP_078594103.1.
- 3-Oxododecanoyl-[acyl-carrier protein] + H+ + Nicotinamide adenine dinucleotide phosphate - reduced ⇌ (R)-3-Hydroxydodecanoyl-[acyl-carrier protein] + Nicotinamide adenine dinucleotide phosphate in the cytosol. 3-oxoacyl-[acyl-carrier-protein] reductase (n-C12:0) (EC 2.3.1.86), encoded by WP_078592840.1 or WP_078593360.1 or WP_078593842.1 or WP_078595654.1 or WP_078596537.1 or WP_078596701.1 or WP_078597012.1.
- (R)-3-Hydroxydodecanoyl-[acyl-carrier protein] → H2O + Trans-Dodec-2-enoyl-[acyl-carrier protein] in the cytosol. 3-hydroxyacyl-[acyl-carrier-protein] dehydratase (n-C12:0) (EC 4.2.1.59), no gene assigned.
- H+ + Nicotinamide adenine dinucleotide - reduced + Trans-Dodec-2-enoyl-[acyl-carrier protein] → Dodecanoyl-ACP (n-C12:0ACP) + Nicotinamide adenine dinucleotide in the cytosol. Enoyl-[acyl-carrier-protein] reductase (NADH) (n-C12:0) (EC 2.3.1.-), encoded by WP_078595809.1.
- Dodecanoyl-ACP (n-C12:0ACP) + H+ + Malonyl-[acyl-carrier protein] → 3-Oxotetradecanoyl-[acyl-carrier protein] + Acyl carrier protein + CO2 in the cytosol. 3-oxoacyl-[acyl-carrier-protein] synthase (n-C14:0) (EC 2.3.1.86), encoded by WP_078594103.1.
- 3-Oxotetradecanoyl-[acyl-carrier protein] + H+ + Nicotinamide adenine dinucleotide phosphate - reduced ⇌ (R)-3-Hydroxytetradecanoyl-[acyl-carrier protein] + Nicotinamide adenine dinucleotide phosphate in the cytosol. 3-oxoacyl-[acyl-carrier-protein] reductase (n-C14:0) (EC 2.3.1.86), encoded by WP_078592840.1 or WP_078593360.1 or WP_078593842.1 or WP_078595654.1 or WP_078596537.1 or WP_078596701.1 or WP_078597012.1.
- (R)-3-Hydroxytetradecanoyl-[acyl-carrier protein] → H2O + Trans-Tetradec-2-enoyl-[acyl-carrier protein] in the cytosol. 3-hydroxyacyl-[acyl-carrier-protein] dehydratase (n-C14:0) (EC 4.2.1.59), no gene assigned.
- H+ + Nicotinamide adenine dinucleotide - reduced + Trans-Tetradec-2-enoyl-[acyl-carrier protein] → Myristoyl-ACP (n-C14:0ACP) + Nicotinamide adenine dinucleotide in the cytosol. Enoyl-[acyl-carrier-protein] reductase (NADH) (n-C14:0) (EC 2.3.1.-), encoded by WP_078595809.1.
- H+ + Malonyl-[acyl-carrier protein] + Myristoyl-ACP (n-C14:0ACP) → 3-Oxohexadecanoyl-[acyl-carrier protein] + Acyl carrier protein + CO2 in the cytosol. 3-oxoacyl-[acyl-carrier-protein] synthase (n-C16:0) (EC 2.3.1.86), encoded by WP_078594103.1.
- 3-Oxohexadecanoyl-[acyl-carrier protein] + H+ + Nicotinamide adenine dinucleotide phosphate - reduced ⇌ R-3-hydroxypalmitoyl-[acyl-carrier protein] + Nicotinamide adenine dinucleotide phosphate in the cytosol. 3-oxoacyl-[acyl-carrier-protein] reductase (n-C16:0) (EC 2.3.1.86), encoded by WP_078592840.1 or WP_078593360.1 or WP_078593842.1 or WP_078595654.1 or WP_078596537.1 or WP_078596701.1 or WP_078597012.1.
- R-3-hydroxypalmitoyl-[acyl-carrier protein] → H2O + Trans-Hexadec-2-enoyl-[acyl-carrier protein] in the cytosol. 3-hydroxyacyl-[acyl-carrier-protein] dehydratase (n-C16:0) (EC 4.2.1.59), no gene assigned.
- H+ + Nicotinamide adenine dinucleotide - reduced + Trans-Hexadec-2-enoyl-[acyl-carrier protein] → Nicotinamide adenine dinucleotide + Palmitoyl-ACP (n-C16:0ACP) in the cytosol. Enoyl-[acyl-carrier-protein] reductase (NADH) (n-C16:0) (EC 1.3.1.9), encoded by WP_078595809.1.
- H+ + Malonyl-[acyl-carrier protein] + Palmitoyl-ACP (n-C16:0ACP) → 3-Oxooctadecanoyl-[acyl-carrier protein] + Acyl carrier protein + CO2 in the cytosol. 3-oxoacyl-[acyl-carrier-protein] synthase (n-C18:0) (EC 2.3.1.41), encoded by WP_078594103.1.
- 3-Oxooctadecanoyl-[acyl-carrier protein] + H+ + Nicotinamide adenine dinucleotide phosphate - reduced ⇌ (R)-3-Hydroxyoctadecanoyl-[acyl-carrier protein] + Nicotinamide adenine dinucleotide phosphate in the cytosol. 3-oxoacyl-[acyl-carrier-protein] reductase (n-C18:0) (EC 1.1.1.100), encoded by WP_078592840.1 or WP_078593360.1 or WP_078593842.1 or WP_078595654.1 or WP_078596537.1 or WP_078596701.1 or WP_078597012.1.
- (R)-3-Hydroxyoctadecanoyl-[acyl-carrier protein] → H2O + Trans-octadec-2-enoyl-[acyl-carrier protein] in the cytosol. 3-hydroxyacyl-[acyl-carrier-protein] dehydratase (n-C18:0) (EC 4.2.1.61), no gene assigned.
- H+ + Nicotinamide adenine dinucleotide - reduced + Trans-octadec-2-enoyl-[acyl-carrier protein] → Nicotinamide adenine dinucleotide + Octadecanoyl-ACP (n-C18:0ACP) in the cytosol. Enoyl-[acyl-carrier-protein] reductase (NADH) (n-C18:0) (EC 1.3.1.9), encoded by WP_078595809.1.
- Acyl carrier protein + ATP + Tetradecanoate (n-C14:0) → AMP + Myristoyl-ACP (n-C14:0ACP) + Diphosphate in the cytosol. Acyl-[acyl-carrier-protein] synthetase (n-C14:0) (EC 6.2.1.20), encoded by WP_078594532.1.
- Acyl carrier protein + ATP + Tetradecenoate (n-C14:1) → AMP + Diphosphate + Cis-tetradec-7-enoyl-[acyl-carrier protein] (n-C14:1) in the cytosol. Acyl-[acyl-carrier-protein] synthetase  (n-C14:1) (EC 6.2.1.20), encoded by WP_078594532.1.
- H+ + Malonyl-[acyl-carrier protein] + Cis-tetradec-7-enoyl-[acyl-carrier protein] (n-C14:1) → 3-oxo-cis-palm-9-eoyl-[acyl-carrier protein] + Acyl carrier protein + CO2 in the cytosol. 3-oxoacyl-[acyl-carrier-protein] synthase (n-C16:1) (EC 2.3.1.41), encoded by WP_078594103.1.
- 3-oxo-cis-palm-9-eoyl-[acyl-carrier protein] + H+ + Nicotinamide adenine dinucleotide phosphate - reduced → (R)-3-hydroxy-cis-palm-9-eoyl-[acyl-carrier protein] + Nicotinamide adenine dinucleotide phosphate in the cytosol. 3-oxoacyl-[acyl-carrier-protein] reductase (n-C16:1) (EC 1.1.1.100), encoded by WP_078592840.1 or WP_078593360.1 or WP_078593842.1 or WP_078595654.1 or WP_078596537.1 or WP_078596701.1 or WP_078597012.1.
- (R)-3-hydroxy-cis-palm-9-eoyl-[acyl-carrier protein] → H2O + Trans-3-cis-9-palmitoleoyl-[acyl-carrier protein] in the cytosol. 3-hydroxyacyl-[acyl-carrier-protein] dehydratase (n-C16:1) (EC 4.2.1.61), no gene assigned.
- H+ + Nicotinamide adenine dinucleotide - reduced + Trans-3-cis-9-palmitoleoyl-[acyl-carrier protein] → Cis-hexadec-9-enoyl-[acyl-carrier protein] (n-C16:1) + Nicotinamide adenine dinucleotide in the cytosol. Enoyl-[acyl-carrier-protein] reductase (NADH) (n-C16:1) (EC 1.3.1.9), encoded by WP_078595809.1.
- H+ + Cis-hexadec-9-enoyl-[acyl-carrier protein] (n-C16:1) + Malonyl-[acyl-carrier protein] → 3-oxo-cis-vacc-11-enoyl-[acyl-carrier protein] + Acyl carrier protein + CO2 in the cytosol. 3-oxoacyl-[acyl-carrier-protein] synthase (n-C18:1) (EC 2.3.1.179), encoded by WP_078594103.1.
- 3-oxo-cis-vacc-11-enoyl-[acyl-carrier protein] + H+ + Nicotinamide adenine dinucleotide phosphate - reduced → (R)-3-hydroxy-cis-vacc-11-enoyl-[acyl-carrier protein] + Nicotinamide adenine dinucleotide phosphate in the cytosol. 3-oxoacyl-[acyl-carrier-protein] reductase (n-C18:1) (EC 1.1.1.100), encoded by WP_078592840.1 or WP_078593360.1 or WP_078593842.1 or WP_078595654.1 or WP_078596537.1 or WP_078596701.1 or WP_078597012.1.
- (R)-3-hydroxy-cis-vacc-11-enoyl-[acyl-carrier protein] → H2O + Trans-3-cis-11-vacceoyl-[acyl-carrier protein] in the cytosol. 3-hydroxyacyl-[acyl-carrier-protein] dehydratase (n-C18:1) (EC 4.2.1.61), no gene assigned.
- H+ + Nicotinamide adenine dinucleotide - reduced + Trans-3-cis-11-vacceoyl-[acyl-carrier protein] → Nicotinamide adenine dinucleotide + Cis-octadec-11-enoyl-[acyl-carrier protein] (n-C18:1) in the cytosol. Enoyl-[acyl-carrier-protein] reductase (NADH) (n-C18:1) (EC 1.3.1.9), encoded by WP_078595809.1.
- Acyl carrier protein + ATP + Hexadecanoate (n-C16:0) → AMP + Palmitoyl-ACP (n-C16:0ACP) + Diphosphate in the cytosol. Acyl-[acyl-carrier-protein] synthetase  (n-C16:0) (EC 6.2.1.20), encoded by WP_078594532.1.
- Acyl carrier protein + ATP + Hexadecenoate (n-C16:1) → AMP + Cis-hexadec-9-enoyl-[acyl-carrier protein] (n-C16:1) + Diphosphate in the cytosol. Acyl-[acyl-carrier-protein] synthetase  (n-C16:1), encoded by WP_078594532.1.
- Acyl carrier protein + ATP + Octadecenoate (n-C18:1) → AMP + Cis-octadec-11-enoyl-[acyl-carrier protein] (n-C18:1) + Diphosphate in the cytosol. Acyl-[acyl-carrier-protein] synthetase  (n-C18:1), encoded by WP_078594532.1.
- Acyl carrier protein + ATP + Octadecanoate (n-C18:0) → AMP + Octadecanoyl-ACP (n-C18:0ACP) + Diphosphate in the cytosol. Acyl-[acyl-carrier-protein] synthetase  (n-C18:0) (EC 6.2.1.20), encoded by WP_078594532.1.
- Acyl carrier protein + ATP + Dodecanoate (n-C12:0) → AMP + Dodecanoyl-ACP (n-C12:0ACP) + Diphosphate in the cytosol. Acyl-[acyl-carrier-protein] synthetase  (n-C12:0) (EC 6.2.1.), encoded by WP_078594532.1.
- Acyl carrier protein + ATP + Decanoate (n-C10:0) → AMP + Decanoyl-ACP (n-C10:0ACP) + Diphosphate in the cytosol. Acyl-[acyl-carrier-protein] synthetase  (n-C10:0) (EC 6.2.1.20), encoded by WP_078594532.1.
- Acyl carrier protein + ATP + Octanoate (n-C8:0) → AMP + Octanoyl-ACP (n-C8:0ACP) + Diphosphate in the cytosol. Acyl-[acyl-carrier-protein] synthetase  (n-C8:0) (EC 6.2.1.), encoded by WP_078594532.1.
- H2O + Octanoyl-ACP (n-C8:0ACP) → Acyl carrier protein + H+ + Octanoate (n-C8:0) in the cytosol. Fatty-acyl-ACP hydrolase (EC 3.1.2.21), no gene assigned.
- H2O + Cis-tetradec-7-enoyl-[acyl-carrier protein] (n-C14:1) → Acyl carrier protein + H+ + Tetradecenoate (n-C14:1) in the cytosol. Fatty-acyl-ACP hydrolase (EC 3.1.2.14), no gene assigned.
- Trans-Dec-2-enoyl-[acyl-carrier protein] ⇌ Cis-dec-3-enoyl-[acyl-carrier protein] (n-C10:1) in the cytosol. Trans-2-decenoyl-ACP isomerase, no gene assigned.
- Cis-dec-3-enoyl-[acyl-carrier protein] (n-C10:1) + H+ + Malonyl-[acyl-carrier protein] → 3-oxo-cis-dodec-5-enoyl-[acyl-carrier protein] + Acyl carrier protein + CO2 in the cytosol. 3-oxoacyl-[acyl-carrier-protein] synthase (n-C12:1) (EC 2.3.1.41), encoded by WP_078594103.1.
- 3-oxo-cis-dodec-5-enoyl-[acyl-carrier protein] + H+ + Nicotinamide adenine dinucleotide phosphate - reduced → (R)-3-hydroxy-cis-dodec-5-enoyl-[acyl-carrier protein] + Nicotinamide adenine dinucleotide phosphate in the cytosol. 3-oxoacyl-[acyl-carrier-protein] reductase (n-C12:1) (EC 1.1.1.100), encoded by WP_078592840.1 or WP_078593360.1 or WP_078593842.1 or WP_078595654.1 or WP_078596537.1 or WP_078596701.1 or WP_078597012.1.
- (R)-3-hydroxy-cis-dodec-5-enoyl-[acyl-carrier protein] → H2O + Trans-3-cis-5-dodecenoyl-[acyl-carrier protein] in the cytosol. 3-hydroxyacyl-[acyl-carrier-protein] dehydratase (n-C12:1) (EC 4.2.1.61), no gene assigned.
- H+ + Nicotinamide adenine dinucleotide - reduced + Trans-3-cis-5-dodecenoyl-[acyl-carrier protein] → Cis-dodec-5-enoyl-[acyl-carrier protein] (n-C12:1) + Nicotinamide adenine dinucleotide in the cytosol. Enoyl-[acyl-carrier-protein] reductase (NADH) (n-C12:1) (EC 1.3.1.9), encoded by WP_078595809.1.
- Cis-dodec-5-enoyl-[acyl-carrier protein] (n-C12:1) + H+ + Malonyl-[acyl-carrier protein] → 3-oxo-cis-myristol-7-eoyl-[acyl-carrier protein] + Acyl carrier protein + CO2 in the cytosol. 3-oxoacyl-[acyl-carrier-protein] synthase (n-C14:1) (EC 2.3.1.41), encoded by WP_078594103.1.
- 3-oxo-cis-myristol-7-eoyl-[acyl-carrier protein] + H+ + Nicotinamide adenine dinucleotide phosphate - reduced → (R)-3-hydroxy-cis-myristol-7-eoyl-[acyl-carrier protein] + Nicotinamide adenine dinucleotide phosphate in the cytosol. 3-oxoacyl-[acyl-carrier-protein] reductase (n-C14:1) (EC 1.1.1.100), encoded by WP_078592840.1 or WP_078593360.1 or WP_078593842.1 or WP_078595654.1 or WP_078596537.1 or WP_078596701.1 or WP_078597012.1.
- (R)-3-hydroxy-cis-myristol-7-eoyl-[acyl-carrier protein] → H2O + Trans-3-cis-7-myristoleoyl-[acyl-carrier protein] in the cytosol. 3-hydroxyacyl-[acyl-carrier-protein] dehydratase (n-C14:1) (EC 4.2.1.61), no gene assigned.
- H+ + Nicotinamide adenine dinucleotide - reduced + Trans-3-cis-7-myristoleoyl-[acyl-carrier protein] → Nicotinamide adenine dinucleotide + Cis-tetradec-7-enoyl-[acyl-carrier protein] (n-C14:1) in the cytosol. Enoyl-[acyl-carrier-protein] reductase (NADH) (n-C14:1) (EC 1.3.1.9), encoded by WP_078595809.1.
- 2 D-Alanine + ATP ⇌ ADP + D-Alanyl-D-alanine + H+ + Phosphate in the cytosol. D-alanine-D-alanine ligase (reversible) (EC 6.3.2.4), encoded by WP_078592589.1 or WP_078592666.1.
- D-Alanyl-D-alanine + ATP + UDP-N-acetylmuramoyl-L-alanyl-D-gamma-glutamyl-meso-2,6-diaminopimelate → ADP + H+ + Phosphate + UDP-N-acetylmuramoyl-L-alanyl-D-glutamyl-meso-2,6-diaminopimeloyl-D-alanyl-D-alanine in the cytosol. UDP-N-acetylmuramoyl-L-alanyl-D-glutamyl-meso-2,6-diaminopimeloyl-D-alanyl-D-alanine synthetase (EC 6.3.2.10), encoded by WP_078592588.1 or WP_078592982.1.
- Undecaprenyl phosphate + UDP-N-acetylmuramoyl-L-alanyl-D-glutamyl-meso-2,6-diaminopimeloyl-D-alanyl-D-alanine → Undecaprenyl-diphospho-N-acetylmuramoyl-L-alanyl-D-glutamyl-meso-2,6-diaminopimeloyl-D-alanyl-D-alanine + UMP in the cytosol. Phospho-N-acetylmuramoyl-pentapeptide-transferase (meso-2,6-diaminopimelate) (EC 2.7.8.13), encoded by WP_078595473.1.
- UDP-N-acetyl-D-glucosamine + Undecaprenyl-diphospho-N-acetylmuramoyl-L-alanyl-D-glutamyl-meso-2,6-diaminopimeloyl-D-alanyl-D-alanine → H+ + Undecaprenyl-diphospho-N-acetylmuramoyl-(N-acetylglucosamine)-L-ala-D-glu-meso-2,6-diaminopimeloyl-D-ala-D-ala + UDP in the cytosol. UDP-N-acetylglucosamine-N-acetylmuramyl-(pentapeptide)pyrophosphoryl-undecaprenol N-acetylglucosamine transferase (EC 2.4.1.227), encoded by WP_078596425.1 or WP_078597596.1.
- Undecaprenyl-diphospho-N-acetylmuramoyl-(N-acetylglucosamine)-L-ala-D-glu-meso-2,6-diaminopimeloyl-D-ala-D-ala [cytosol] ⇌ Undecaprenyl-diphospho-N-acetylmuramoyl-(N-acetylglucosamine)-L-ala-D-glu-meso-2,6-diaminopimeloyl-D-ala-D-ala [extracellular space]. PBP substrate translocator, encoded by WP_078595478.1.
- Two linked disacharide pentapeptide murein units (uncrosslinked, middle of chain) + Undecaprenyl-diphospho-N-acetylmuramoyl-(N-acetylglucosamine)-L-ala-D-glu-meso-2,6-diaminopimeloyl-D-ala-D-ala → H+ + Three linked disacharide pentapeptide murein units (uncrosslinked, middle of chain) + Undecaprenyl diphosphate in the extracellular space. Murein polymerizing transglycosylase 2 (three linked units), encoded by WP_078596876.1.
- Three linked disacharide pentapeptide murein units (uncrosslinked, middle of chain) → 2 D-Alanine + Three disacharide linked murein units (pentapeptide crosslinked tetrapeptide (A2pm->D-ala) tetrapeptide corsslinked tetrapeptide (A2pm->D-ala)) (middle of chain) in the extracellular space. Murein crosslinking transpeptidase 1A:(A2pm->D-ala) (periplasm), encoded by WP_078596876.1.
- H2O + Three disacharide linked murein units (pentapeptide crosslinked tetrapeptide (A2pm->D-ala) tetrapeptide corsslinked tetrapeptide (A2pm->D-ala)) (middle of chain) → D-Alanine + Three disacharide linked murein units (tetrapeptide crosslinked tetrapeptide (A2pm->D-ala) & tetrapeptide corsslinked tetrapeptide (A2pm->D-ala)) (middle of chain) in the extracellular space. Murein D,D-carboxypeptidase (murein5px4px4p) (periplasm) (EC 3.4.16.4), encoded by WP_078596994.1.
- H2O + Undecaprenyl diphosphate → H+ + Phosphate + Undecaprenyl phosphate in the extracellular space. Undecaprenyl-diphosphatase (periplasm), encoded by WP_078597008.1.
- 2 Undecaprenyl-diphospho-N-acetylmuramoyl-(N-acetylglucosamine)-L-ala-D-glu-meso-2,6-diaminopimeloyl-D-ala-D-ala → 2 H+ + Two linked disacharide pentapeptide murein units (uncrosslinked, middle of chain) + 2 Undecaprenyl diphosphate in the extracellular space. Murein polymerizing transglycosylase, encoded by WP_078596876.1.
- Two linked disacharide pentapeptide murein units (uncrosslinked, middle of chain) → D-Alanine + Two disacharide linked murein units, pentapeptide crosslinked tetrapeptide (A2pm->D-ala) (middle of chain) in the extracellular space. Murein crosslinking transpeptidase 1A:(A2pm->D-ala) (periplasm), encoded by WP_078596876.1.
- H2O + Two disacharide linked murein units, pentapeptide crosslinked tetrapeptide (A2pm->D-ala) (middle of chain) → D-Alanine + Two disacharide linked murein units, tetrapeptide corsslinked tetrapeptide (A2pm->D-ala) (middle of chain) in the extracellular space. Murein D,D-carboxypeptidase (murein5px4p) (periplasm) (EC 3.4.16.4), encoded by WP_078596994.1.
- Two linked disacharide pentapeptide murein units (uncrosslinked, middle of chain) → D-Alanyl-D-alanine + Two disacharide linked murein units, pentapeptide corsslinked tripeptide (A2pm->A2pm) (middle of chain) in the extracellular space. Murein crosslinking transpeptidase 1B:(A2pm->A2pm) (periplasm), encoded by WP_078596876.1.
- H2O + Two linked disacharide pentapeptide murein units (uncrosslinked, middle of chain) → D-Alanine + Two linked disacharide pentapeptide and tetrapeptide murein units (uncrosslinked, middle of chain) in the extracellular space. Murein D,D-carboxypeptidase (murein5p5p) (periplasm) (EC 3.4.16.4), encoded by WP_078596994.1.
- H2O + Two linked disacharide pentapeptide and tetrapeptide murein units (uncrosslinked, middle of chain) → D-Alanine + Two linked disacharide tetrapeptide murein units (uncrosslinked, middle of chain) in the extracellular space. Murein D,D-carboxypeptidase (murein5p4p) (periplasm) (EC 3.4.16.4), encoded by WP_078596994.1.
- ATP [cytosol] + Coenzyme A [cytosol] + Decanoate (n-C10:0) [periplasm] + H+ [periplasm] → AMP [cytosol] + Decanoyl-CoA (n-C10:0CoA) [cytosol] + H+ [cytosol] + Diphosphate [cytosol]. Fatty-acid-CoA ligase (decanoate transport via vectoral Co-A coupling), encoded by WP_078592463.1 or WP_078592467.1 or WP_078595329.1.
- Decanoyl-CoA (n-C10:0CoA) + H2O → Coenzyme A + Decanoate (n-C10:0) + H+ in the cytosol. Fatty-acid-CoA thioesterase (decanoate) (EC 3.1.2.2), no gene assigned.
- ATP [cytosol] + Coenzyme A [cytosol] + Dodecanoate (n-C12:0) [periplasm] + H+ [periplasm] → AMP [cytosol] + Dodecanoyl-CoA (n-C12:0CoA) [cytosol] + H+ [cytosol] + Diphosphate [cytosol]. Fatty-acid-CoA ligase (dodecanoate transport via vectoral Co-A coupling), encoded by WP_078592463.1 or WP_078592467.1 or WP_078595329.1.
- ATP [cytosol] + Coenzyme A [cytosol] + H+ [periplasm] + Tetradecanoate (n-C14:0) [periplasm] → AMP [cytosol] + H+ [cytosol] + Diphosphate [cytosol] + Tetradecanoyl-CoA (n-C14:0CoA) [cytosol]. Fatty-acid-CoA ligase (tetradecanoate transport via vectoral Co-A coupling), encoded by WP_078592463.1 or WP_078592467.1 or WP_078595329.1.
- H2O + Tetradecanoyl-CoA (n-C14:0CoA) → Coenzyme A + H+ + Tetradecanoate (n-C14:0) in the cytosol. Fatty-acid-CoA thioesterase (tetradecanoate) (EC 3.1.2.2), encoded by WP_078595371.1.
- ATP [cytosol] + Coenzyme A [cytosol] + H+ [periplasm] + Tetradecenoate (n-C14:1) [periplasm] → AMP [cytosol] + H+ [cytosol] + Diphosphate [cytosol] + Tetradecenoyl-CoA (n-C14:1CoA) [cytosol]. Fatty-acid-CoA ligase (tetradecenoate transport via vectoral Co-A coupling), encoded by WP_078592463.1 or WP_078592467.1 or WP_078595329.1.
- ATP [cytosol] + Coenzyme A [cytosol] + H+ [periplasm] + Hexadecanoate (n-C16:0) [periplasm] → AMP [cytosol] + H+ [cytosol] + Palmitoyl-CoA (n-C16:0CoA) [cytosol] + Diphosphate [cytosol]. Fatty-acid-CoA ligase (hexadecanoate transport via vectoral Co-A coupling), encoded by WP_078592463.1 or WP_078592467.1 or WP_078595329.1.
- H2O + Palmitoyl-CoA (n-C16:0CoA) → Coenzyme A + H+ + Hexadecanoate (n-C16:0) in the cytosol. Fatty-acid-CoA thioesterase (hexadecanoate) (EC 3.1.2.22), encoded by WP_078595371.1.
- ATP [cytosol] + Coenzyme A [cytosol] + H+ [periplasm] + Hexadecenoate (n-C16:1) [periplasm] → AMP [cytosol] + H+ [cytosol] + Hexadecenoyl-CoA (n-C16:1CoA) [cytosol] + Diphosphate [cytosol]. Fatty-acid-CoA ligase (hexadecenoate transport via vectoral Co-A coupling), encoded by WP_078592463.1 or WP_078592467.1 or WP_078595329.1.
- H2O + Hexadecenoyl-CoA (n-C16:1CoA) → Coenzyme A + H+ + Hexadecenoate (n-C16:1) in the cytosol. Fatty-acid-CoA thioesterase (hexadecenoate), encoded by WP_078595371.1.
- ATP [cytosol] + Coenzyme A [cytosol] + H+ [periplasm] + Octadecanoate (n-C18:0) [periplasm] → AMP [cytosol] + H+ [cytosol] + Diphosphate [cytosol] + Stearoyl-CoA (n-C18:0CoA) [cytosol]. Fatty-acid-CoA ligase (octadecanoate transport via vectoral Co-A coupling), encoded by WP_078592463.1 or WP_078592467.1 or WP_078595329.1.
- ATP [cytosol] + Coenzyme A [cytosol] + H+ [periplasm] + Octadecenoate (n-C18:1) [periplasm] → AMP [cytosol] + H+ [cytosol] + Octadecenoyl-CoA (n-C18:1CoA) [cytosol] + Diphosphate [cytosol]. Fatty-acid-CoA ligase (octadecenoate transport via vectoral Co-A coupling), encoded by WP_078592463.1 or WP_078592467.1 or WP_078595329.1.
- ATP [cytosol] + Coenzyme A [cytosol] + H+ [periplasm] + Hexanoate (n-C6:0) [periplasm] → AMP [cytosol] + H+ [cytosol] + Hexanoyl-CoA (n-C6:0CoA) [cytosol] + Diphosphate [cytosol]. Fatty-acid-CoA ligase (hexanoate transport via vectoral Co-A coupling), encoded by WP_078592463.1 or WP_078592467.1 or WP_078595329.1.
- ATP [cytosol] + Coenzyme A [cytosol] + H+ [periplasm] + Octanoate (n-C8:0) [periplasm] → AMP [cytosol] + H+ [cytosol] + Octanoyl-CoA (n-C8:0CoA) [cytosol] + Diphosphate [cytosol]. Fatty-acid-CoA ligase (octanoate transport via vectoral Co-A coupling), encoded by WP_078592463.1 or WP_078592467.1 or WP_078595329.1.
- H2O + Octanoyl-CoA (n-C8:0CoA) → Coenzyme A + H+ + Octanoate (n-C8:0) in the cytosol. Fatty-acid-CoA thioesterase (octanoate), no gene assigned.
- Acetyl-CoA + D-Glucosamine 1-phosphate → N-Acetyl-D-glucosamine 1-phosphate + Coenzyme A + H+ in the cytosol. Glucosamine-1-phosphate N-acetyltransferase (EC 2.3.1.157), encoded by WP_078593255.1.
- N-Acetyl-D-glucosamine 1-phosphate + H+ + UTP → Diphosphate + UDP-N-acetyl-D-glucosamine in the cytosol. UDP-N-acetylglucosamine diphosphorylase (EC 2.7.7.23), encoded by WP_078593255.1.
- Phosphoenolpyruvate + UDP-N-acetyl-D-glucosamine → Phosphate + UDP-N-acetyl-3-O-(1-carboxyvinyl)-D-glucosamine in the cytosol. UDP-N-acetylglucosamine 1-carboxyvinyltransferase (EC 2.5.1.7), encoded by WP_078593489.1 or WP_078593534.1.
- H+ + Nicotinamide adenine dinucleotide phosphate - reduced + UDP-N-acetyl-3-O-(1-carboxyvinyl)-D-glucosamine → Nicotinamide adenine dinucleotide phosphate + UDP-N-acetylmuramate in the cytosol. UDP-N-acetylenolpyruvoylglucosamine reductase (EC 1.3.1.98), encoded by WP_078595476.1.
- L-Alanine + ATP + UDP-N-acetylmuramate → ADP + H+ + Phosphate + UDP-N-acetylmuramoyl-L-alanine in the cytosol. UDP-N-acetylmuramoyl-L-alanine synthetase (EC 6.3.2.8), encoded by WP_078595002.1.
- ATP + D-Glutamate + UDP-N-acetylmuramoyl-L-alanine → ADP + H+ + Phosphate + UDP-N-acetylmuramoyl-L-alanyl-D-glutamate in the cytosol. UDP-N-acetylmuramoyl-L-alanyl-D-glutamate synthetase (EC 6.3.2.9), encoded by WP_078595474.1.
- Meso-2,6-Diaminoheptanedioate + ATP + UDP-N-acetylmuramoyl-L-alanyl-D-glutamate → ADP + H+ + Phosphate + UDP-N-acetylmuramoyl-L-alanyl-D-gamma-glutamyl-meso-2,6-diaminopimelate in the cytosol. UDP-N-acetylmuramoyl-L-alanyl-D-glutamyl-meso-2,6-diaminopimelate synthetase (EC 6.3.2.13), encoded by WP_078598004.1.
- CTP + D-Glucose 1-phosphate + H+ ⇌ Diphosphate + CDP-glucose in the cytosol. Alpha-D-glucose cytidylyltransferase (EC 2.7.7.33), no gene assigned.
- CDP-glucose → H2O + CDP-4-dehydro-6-deoxy-D-glucose in the cytosol. CDP glucose 4 6 dehydratase (EC 4.2.1.45), no gene assigned.
- H+ + Nicotinamide adenine dinucleotide - reduced + CDP-4-dehydro-6-deoxy-D-glucose → H2O + Nicotinamide adenine dinucleotide + CDP-4-dehydro-3-6-dideoxy-D-glucose in the cytosol. CDP 4 dehydro 6 deoxyglucose reductase, no gene assigned.
- H+ + Nicotinamide adenine dinucleotide - reduced + CDP-4-dehydro-3-6-dideoxy-D-glucose → Nicotinamide adenine dinucleotide + CDP-abequose in the cytosol. CDP abequose synthase, no gene assigned.
- CDP-abequose + Undecaprenyl diphosphate galactose-rhamnose-mannose → CDP + H+ + Undecaprenyl diphosphate galactose-rhamnose-mannose-abequose in the cytosol. Abequosyl transferase, no gene assigned.
- Acetyl-CoA + Undecaprenyl diphosphate galactose-rhamnose-mannose-abequose → Coenzyme A + Undecaprenyl diphosphate galactose-rhamnose-mannose-abequose-acetyl in the cytosol. O-antigen Acetyl-Transferase, no gene assigned.
- DTTP + D-Glucose 1-phosphate + H+ → DTDPglucose + Diphosphate in the cytosol. Glucose-1-phosphate thymidylyltransferase (EC 2.7.7.24), encoded by WP_078594221.1 or WP_078595891.1.
- DTDPglucose → DTDP-4-dehydro-6-deoxy-D-glucose + H2O in the cytosol. DTDPglucose 4,6-dehydratase (EC 4.2.1.46), encoded by WP_078593640.1 or WP_078594223.1 or WP_078594308.1 or WP_078595892.1.
- DTDP-4-dehydro-6-deoxy-D-glucose → DTDP-4-dehydro-6-deoxy-L-mannose in the cytosol. DTDP-4-dehydrorhamnose 3,5-epimerase (EC 5.1.3.13), encoded by WP_078595893.1.
- DTDP-4-dehydro-6-deoxy-L-mannose + H+ + Nicotinamide adenine dinucleotide phosphate - reduced → DTDP-L-rhamnose + Nicotinamide adenine dinucleotide phosphate in the cytosol. DTDP-4-dehydrorhamnose reductase (EC 1.1.1.133), no gene assigned.
- DTDP-L-rhamnose + Undecaprenyl diphosphate galactose → DTDP + H+ + Undecaprenyl diphosphate galactose-rhamnose in the cytosol. Rhamnosyl transferase, no gene assigned.
- GDP-D-mannose + Undecaprenyl diphosphate galactose-rhamnose → GDP + H+ + Undecaprenyl diphosphate galactose-rhamnose-mannose in the cytosol. Mannosyl transferase, no gene assigned.
- D-Glucose 1-phosphate + H+ + UTP → Diphosphate + UDPglucose in the cytosol. UTP-glucose-1-phosphate uridylyltransferase (irreversible) (EC 2.7.7.9), encoded by WP_078594243.1 or WP_078595873.1.
- H2O + 2 Nicotinamide adenine dinucleotide + UDPglucose → 3 H+ + 2 Nicotinamide adenine dinucleotide - reduced + UDP-D-glucuronate in the cytosol. UDPglucose 6-dehydrogenase (EC 1.1.1.22), encoded by WP_078593985.1.
- D-Fructose 6-phosphate + L-Glutamine → D-Glucosamine 6-phosphate + L-Glutamate in the cytosol. Glutamine-fructose-6-phosphate transaminase (EC 2.6.1.16), encoded by WP_078593103.1.
- D-Glucosamine 1-phosphate ⇌ D-Glucosamine 6-phosphate in the cytosol. Phosphoglucosamine mutase (EC 5.4.2.10), encoded by WP_078593104.1.
- D-Glutamate ⇌ L-Glutamate in the cytosol. Glutamate racemase (EC 5.1.1.3), encoded by WP_078595130.1.
- GDP + H+ + D-Mannose 1-phosphate → GDP-D-mannose + Phosphate in the cytosol. Mannose-1-phosphate guanylyltransferase (GDP) (EC 2.7.7.22), no gene assigned.
- H2O + Two linked disacharide pentapeptide and tripeptide murein units (uncrosslinked, middle of chain) → D-Alanine + Two linked disacharide tetrapeptide and tripeptide murein units (uncrosslinked, middle of chain) in the extracellular space. Murein D,D-carboxypeptidase (murein5p3p) (periplasm) (EC 3.4.16.4), encoded by WP_078596994.1.
- H2O + 1D-myo-Inositol 1-phosphate → Myo-Inositol + Phosphate in the cytosol. Myo-inositol 1-phosphatase (EC 3.1.3.25), encoded by WP_078595431.1.
- H2O + Undecaprenyl diphosphate → H+ + Phosphate + Undecaprenyl phosphate in the cytosol. Undecaprenyl-diphosphatase, encoded by WP_078597008.1.
- 2 H+ + Undecaprenyl phosphate + UDPgalactose → UMP + Undecaprenyl diphosphate galactose in the cytosol. Undecaprenol-phosphate galactosephosphotransferase, no gene assigned.

Genes: WP_078592840.1, WP_078593360.1, WP_078593842.1, WP_078595654.1, WP_078596537.1, WP_078596701.1, WP_078597012.1, WP_078594103.1, WP_078594532.1, WP_078592589.1, WP_078592666.1, WP_078595809.1, WP_078595371.1, WP_078592463.1, WP_078592467.1, WP_078595329.1, WP_078593255.1, WP_078594221.1, WP_078595891.1, WP_078594243.1, WP_078595873.1, WP_078593103.1, WP_078595130.1, WP_078596876.1, WP_078596994.1, WP_078595431.1, WP_078595473.1, WP_078593104.1, WP_078595893.1, WP_078593640.1, WP_078594223.1, WP_078594308.1, WP_078595892.1, WP_078598004.1, WP_078595478.1, WP_078593489.1, WP_078593534.1, WP_078596425.1, WP_078597596.1, WP_078595474.1, WP_078595002.1, WP_078595476.1, WP_078597008.1, WP_078593985.1, WP_078592588.1, WP_078592982.1